Clusters of the STRING functional association network
Organism: Bartonella henselae

Phosphorelay signal transduction system, and Signaling receptor activity: CDO46063.1, batS, batR, badA2, badA4, badA5_1, CDO46385.1, CDO46446.1, CDO46468.1, feuP, feuQ, CDO46476.1, CDO46477.1, CDO46481.1, CDO46615.1, CDO46717.1, divK_1, CDO46815.1, CDO46844.1, divK_2, CDO47015.1, ompR, envZ, ctrA, CDO47239.1, CDO47641.1
Phosphorelay signal transduction system: CDO46063.1, batS, batR, CDO46385.1, CDO46446.1, CDO46468.1, feuP, feuQ, CDO46476.1, CDO46477.1, CDO46481.1, CDO46615.1, divK_1, CDO46844.1, divK_2, CDO47015.1, ompR, envZ, ctrA, CDO47239.1, CDO47641.1
Phosphorelay signal transduction system: CDO46063.1, batS, batR, CDO46385.1, CDO46446.1, CDO46476.1, CDO46477.1, CDO46481.1, divK_1, divK_2, CDO47015.1, ompR, envZ, ctrA, CDO47239.1, CDO47641.1
PAS domain, and Two-component regulatory system: CDO46063.1, batS, batR, CDO46385.1, CDO46446.1, CDO46481.1, divK_1, divK_2, CDO47015.1, CDO47641.1
PAS domain, and Signal transduction response regulator, C-terminal effector: CDO46063.1, CDO46385.1, divK_1, CDO47015.1, CDO47641.1
Mixed, incl. PAS fold, and DNA binding HTH domain, Fis-type: rirA, ntrY, ntrX, CDO46593.1, CDO46594.1
Mixed, incl. RNA polymerase sigma factor 70, region 4 type 2, and Protein secretion: CDO46075.1, CDO46076.1, CDO47021.1, CDO47192.1, CDO47223.1, CDO47322.1, CDO47410.1, sigH, CDO47412.1, CDO47413.1, CDO47414.1
RNA polymerase sigma factor 70, region 4 type 2, and PAS-associated, C-terminal: CDO47410.1, sigH, CDO47412.1, CDO47413.1, CDO47414.1
Mixed, incl. Bacterial SH3 domain, and Surface antigen D15-like: CDO46075.1, CDO46076.1, CDO47021.1, CDO47192.1, CDO47322.1
Mixed, incl. Helix-turn-helix XRE-family like proteins, and Hexosaminidase activity: CDO46068.1, CDO46236.1, CDO46254.1, CDO46444.1, CDO46515.1, CDO46516.1, CDO46560.1, CDO46561.1, CDO46562.1, tatA, tatB, tatC, pcm, CDO46624.1, CDO47112.1, pcm2, CDO47226.1, CDO47227.1, CDO47228.1, CDO47229.1, CDO47320.1, CDO47395.1, CDO47399.1, CDO47400.1, CDO47442.1, CDO47443.1, CDO47447.1, CDO47448.1, CDO47449.1, CDO47457.1, CDO47458.1, CDO47518.1, CDO47519.1, CDO47640.1, CDO47642.1, CDO47643.1
Mixed, incl. Helix-turn-helix XRE-family like proteins, and Class I glutamine amidotransferase-like: CDO46068.1, CDO46236.1, CDO46254.1, CDO46444.1, CDO46515.1, CDO46516.1, CDO46624.1, CDO47226.1, CDO47227.1, CDO47228.1, CDO47229.1, CDO47320.1, CDO47395.1, CDO47399.1, CDO47400.1, CDO47442.1, CDO47443.1, CDO47447.1, CDO47448.1, CDO47449.1, CDO47457.1, CDO47458.1, CDO47518.1, CDO47519.1, CDO47640.1, CDO47642.1, CDO47643.1
Mixed, incl. Helix-turn-helix XRE-family like proteins, and Class I glutamine amidotransferase-like: CDO46068.1, CDO46236.1, CDO46254.1, CDO46444.1, CDO46515.1, CDO46516.1, CDO46624.1, CDO47226.1, CDO47227.1, CDO47228.1, CDO47229.1, CDO47320.1, CDO47395.1, CDO47399.1, CDO47400.1, CDO47447.1, CDO47448.1, CDO47449.1, CDO47640.1, CDO47642.1, CDO47643.1
Mixed, incl. Helix-turn-helix XRE-family like proteins, and Class I glutamine amidotransferase-like: CDO46068.1, CDO46236.1, CDO46254.1, CDO46444.1, CDO46515.1, CDO46516.1, CDO46624.1, CDO47226.1, CDO47227.1, CDO47228.1, CDO47229.1, CDO47320.1, CDO47395.1, CDO47640.1, CDO47642.1, CDO47643.1
Mixed, incl. Class I glutamine amidotransferase-like, and Cysteine metabolic process: CDO46068.1, CDO46624.1, CDO47226.1, CDO47227.1, CDO47228.1, CDO47229.1, CDO47643.1
Methyltransferase type 11, and Helix-turn-helix XRE-family like proteins: CDO46254.1, CDO46444.1, CDO47320.1, CDO47395.1, CDO47642.1
Mixed, incl. L28p-like, and Zinc-binding ribosomal protein: rpmI, rplT, rpoC, rpmF, rplS, rpmB
Hexosaminidase activity, and TAT protein transport complex: CDO46560.1, CDO46561.1, CDO46562.1, tatA, tatB, tatC
Mixed, incl. Porphyrin and chlorophyll metabolism, and Methylation: CDO46049.1, CDO46050.1, rlmN, lysK, addA, addB, CDO46134.1, CDO46163.1, rlmH, filA, ctpA, invA, invB, CDO46200.1, CDO46201.1, CDO46399.1, CDO46484.1, CDO46503.1, CDO46602.1, CDO46603.1, CDO47006.1, nmoB, CDO47067.1, CDO47142.1, CDO47143.1, CDO47144.1, CDO47145.1, CDO47211.1, CDO47212.1, lgt, CDO47214.1, yfiH, trmL, CDO47501.1, CDO47537.1, CDO47570.1, cobS, cobT2
Mostly uncharacterized, incl. Porphyrin and chlorophyll metabolism, and PD-(D/E)XK nuclease superfamily: CDO46049.1, CDO46050.1, rlmN, lysK, addA, addB, CDO46134.1, CDO46163.1, CDO46200.1, CDO46201.1, CDO46399.1, CDO46602.1, CDO46603.1, CDO47006.1, nmoB, CDO47067.1, CDO47142.1, CDO47143.1, CDO47144.1, CDO47145.1, CDO47211.1, CDO47212.1, lgt, CDO47214.1, yfiH, CDO47501.1, CDO47537.1, CDO47570.1, cobS, cobT2
Mixed, incl. Porphyrin and chlorophyll metabolism, and Membrane-bounded organelle: CDO46200.1, CDO46201.1, CDO46399.1, CDO46602.1, CDO46603.1, CDO47006.1, nmoB, CDO47067.1, CDO47211.1, CDO47212.1, lgt, CDO47214.1, yfiH, CDO47570.1, cobS, cobT2
Mixed, incl. Methyltransferase domain, and Respirasome: CDO46399.1, CDO46602.1, CDO46603.1, CDO47006.1, CDO47067.1
Mixed, incl. Regulation of pH, and Alanine racemase, N-terminal: CDO46200.1, CDO46201.1, CDO47211.1, CDO47212.1, lgt, CDO47214.1, yfiH, CDO47570.1
Mixed, incl. PD-(D/E)XK nuclease superfamily, and Bacterial SH3 domain: lysK, addA, addB, CDO46134.1, CDO46163.1, CDO47142.1, CDO47143.1, CDO47144.1, CDO47145.1, CDO47501.1, CDO47537.1
Mixed, incl. PD-(D/E)XK nuclease superfamily, and dephospho-CoA kinase activity: addA, addB, CDO46134.1, CDO47142.1, CDO47501.1, CDO47537.1
Mixed, incl. Alpha/beta knot methyltransferases, and NUDIX hydrolase: rlmH, filA, ctpA, invA, invB, trmL
Mixed, incl. Thioredoxin, and DsbB-like superfamily: CDO46456.1, CDO46895.1, CDO47444.1, CDO47445.1, CDO47446.1, CDO47483.1, CDO47484.1
Mixed, incl. GNAT domain, and Transglycosylase SLT domain: slt_1, CDO47121.1, CDO47122.1, CDO47141.1, CDO47300.1, CDO47301.1, cynT
ABC transporter, permease, and Amino acid binding: livF, livG, livM, livH, livJ
Mixed, incl. Peptidase M20, and Serine aminopeptidase, S33: CDO46079.1, CDO46080.1, dapE_1, CDO46082.1, rlmJ, CDO47217.1, CDO47220.1
Mixed, incl. DNA topoisomerase type II (double strand cut, ATP-hydrolyzing) activity, and Protein repair: gyrB, parE_1, CDO46765.1, lemA_1, CDO46818.1, parE_2, CDO46862.1, lemA_2, parE_3, lipB_3, CDO46879.1, lemA_3, parC, gyrA, CDO47241.1, yacG, maf2, CDO47459.1, CDO47460.1, CDO47461.1
Mixed, incl. DNA topoisomerase type II (double strand cut, ATP-hydrolyzing) activity, and Maf-like protein: gyrB, parE_1, parE_2, parE_3, lipB_3, CDO46879.1, lemA_3, parC, gyrA, CDO47241.1, yacG, maf2
DNA topoisomerase, type IIA-like domain superfamily: gyrB, parE_1, parE_2, parC, gyrA
Cellular component assembly, and Cellular ketone metabolic process: aarF, ubiE, CDO46140.1, CDO46141.1, CDO46142.1, ccmC, ccmB, ccmA, ubiG, ubiA, CDO46459.1, CDO46460.1, cycJ, cycK, cycL, pasT, CDO46721.1, CDO46749.1, CDO46819.1, yidD_2, CDO46847.1, folE_2, ubiH, CDO46951.1, nifS2, sufD, sufC, sufB, nifS1, CDO46957.1, CDO47026.1, CDO47027.1, CDO47028.1, ccdA, CDO47045.1, dgt, ubiC, CDO47208.1, nifU, CDO47583.1, bolA, CDO47684.1, omp19, CDO47687.1, ispZ, gloB
Mixed, incl. Iron-sulfur cluster assembly, and Cellular ketone metabolic process: aarF, ubiE, ubiG, ubiA, CDO46459.1, CDO46460.1, pasT, CDO46721.1, CDO46749.1, CDO46819.1, yidD_2, CDO46847.1, folE_2, ubiH, CDO46951.1, nifS2, sufD, sufC, sufB, nifS1, CDO46957.1, CDO47026.1, CDO47027.1, CDO47028.1, ccdA, CDO47045.1, dgt, ubiC, CDO47208.1, nifU, CDO47583.1, bolA, CDO47684.1, omp19, CDO47687.1, ispZ, gloB
Iron-sulfur cluster assembly, and Cysteine desulfurase: CDO46460.1, CDO46721.1, CDO46749.1, CDO46819.1, CDO46951.1, nifS2, sufD, sufC, sufB, nifS1, CDO46957.1, ccdA, CDO47045.1, dgt, nifU
Iron-sulfur cluster assembly: CDO46460.1, CDO46749.1, CDO46819.1, CDO46951.1, nifS2, sufD, sufC, sufB, nifS1, nifU
Iron-sulfur cluster assembly complex, and MIP18 family-like: CDO46951.1, nifS2, sufD, sufC, sufB
Cellular ketone metabolic process, and BolA protein: aarF, ubiE, ubiG, ubiA, pasT, ubiH, CDO47026.1, CDO47027.1, CDO47028.1, ubiC, CDO47208.1, CDO47583.1, bolA, CDO47684.1, omp19, CDO47687.1, ispZ, gloB
Ubiquinone metabolic process, and BolA protein: aarF, ubiE, ubiG, ubiA, pasT, ubiH, CDO47026.1, CDO47027.1, CDO47028.1, ubiC, CDO47583.1, bolA
Ubiquinone and other terpenoid-quinone biosynthesis: aarF, ubiE, ubiG, ubiH, CDO47583.1
